AGORA2 Bacteroides acidifaciens ERR2221211: Purine catabolism
Organism: Bacteroides acidifaciens ERR2221211
8 reactions and 6 genes.

- 5-amino-1-(5-phospho-D-ribosyl)imidazole-4-carboxylate + proton → 5-amino-1-(5-phospho-D-ribosyl)imidazole + Carbon dioxide in the cytosol. 5aizc decarboxylase (EC 4.1.1.21), encoded by (unknown gene and ERR2221211.contigs.RAST.CDS.544) or ERR2221211.contigs.RAST.CDS.544.
- Water + IMP → Inosine + hydrogenphosphate in the cytosol. 5-Nucleotidase (IMP) (EC 3.1.3.5, 3.1.3.99), encoded by ERR2221211.contigs.RAST.CDS.318 or ERR2221211.contigs.RAST.CDS.319.
- Inosine + hydrogenphosphate ⇌ Hypoxanthine + alpha-D-Ribose 1-phosphate in the cytosol. Purine-Nucleoside Phosphorylase (Inosine) (EC 2.4.2.1, 2.4.2.15), encoded by ERR2221211.contigs.RAST.CDS.3729 or ERR2221211.contigs.RAST.CDS.4488.
- Deoxyinosine + hydrogenphosphate ⇌ 2-Deoxy-D-ribose 1-phosphate + Hypoxanthine in the cytosol. Purine-Nucleoside Phosphorylase (Deoxyinosine) (EC 2.4.2.1, 2.4.2.4), encoded by ERR2221211.contigs.RAST.CDS.3729 or ERR2221211.contigs.RAST.CDS.4488.
- 2-deoxyadenosine + hydrogenphosphate ⇌ 2-Deoxy-D-ribose 1-phosphate + Adenine in the cytosol. Purine-Nucleoside Phosphorylase (Deoxyadenosine) (EC 2.4.2.1), encoded by ERR2221211.contigs.RAST.CDS.3729 or ERR2221211.contigs.RAST.CDS.4488.
- Deoxyguanosine + hydrogenphosphate ⇌ 2-Deoxy-D-ribose 1-phosphate + Guanine in the cytosol. Purine-Nucleoside Phosphorylase (Deoxyguanosine) (EC 2.4.2.1, 2.4.2.4), encoded by ERR2221211.contigs.RAST.CDS.3729 or ERR2221211.contigs.RAST.CDS.4488.
- Guanosine + hydrogenphosphate ⇌ Guanine + alpha-D-Ribose 1-phosphate in the cytosol. Purine-Nucleoside Phosphorylase (Guanosine) (EC 2.4.2.1, 2.4.2.15), encoded by ERR2221211.contigs.RAST.CDS.3729 or ERR2221211.contigs.RAST.CDS.4488.
- Diphosphate + Xanthosine 5-phosphate ⇌ 5-Phospho-alpha-D-ribose 1-diphosphate + Xanthine in the cytosol. Xanthine phosphoribosyltransferase, reversible (EC 2.4.2.22, 2.4.2.8), encoded by ERR2221211.contigs.RAST.CDS.3368.